Metabolism of xenobiotics by cytochrome P450 - Cephus cinctus (wheat stem sawfly)
KEGG pathway ccin00980
Organism: Cephus cinctus (wheat stem sawfly) (Eukaryotes > Animals > Insects > Hymenoptera)
Projected from a reference pathway through KEGG orthologs, so not all of it need apply to this organism.
Class: Metabolism > Xenobiotics biodegradation and metabolism

[Reactions]
* (1R,2S)-Naphthalene 1,2-oxide => (1R)-Hydroxy-(2R)-glutathionyl-1,2-dihydronaphthalene. (1R,2S)-Naphthalene 1,2-oxide + Glutathione <=> (1R)-Hydroxy-(2R)-glutathionyl-1,2-dihydronaphthalene (R07002, EC 2.5.1.18). Catalysed by glutathione S-transferase: 107272095, gfzf (107265207), 112494328, 107268813, 107269197, Mgstl (107263226), 107271059; prostaglandin-H2 D-isomerase / glutathione transferase: 107265038, 107265322.
* 1,2-Dihydronaphthalene-1,2-diol => Naphthalene-1,2-diol. 1,2-Dihydronaphthalene-1,2-diol + NADP+ <=> Naphthalene-1,2-diol + NADPH + H+ (R07015, EC 1.3.1.20). Catalysed by dihydrodiol dehydrogenase / D-xylose 1-dehydrogenase (NADP): 107264585.
* (1S,2R)-Naphthalene 1,2-oxide => (1R)-Glutathionyl-(2R)-hydroxy-1,2-dihydronaphthalene. (1S,2R)-Naphthalene 1,2-oxide + Glutathione <=> (1R)-Glutathionyl-(2R)-hydroxy-1,2-dihydronaphthalene (R07003, EC 2.5.1.18). Catalysed by glutathione S-transferase: 107272095, gfzf, 112494328, 107268813, 107269197, Mgstl, 107271059; prostaglandin-H2 D-isomerase / glutathione transferase: 107265038, 107265322.
* (1S,2R)-Naphthalene 1,2-oxide => (1S)-Hydroxy-(2S)-glutathionyl-1,2-dihydronaphthalene. (1S,2R)-Naphthalene 1,2-oxide + Glutathione <=> (1S)-Hydroxy-(2S)-glutathionyl-1,2-dihydronaphthalene (R07004, EC 2.5.1.18). Catalysed by glutathione S-transferase: 107272095, gfzf, 112494328, 107268813, 107269197, Mgstl, 107271059; prostaglandin-H2 D-isomerase / glutathione transferase: 107265038, 107265322.
* 1-Nitronaphthalene-7,8-oxide => 1-Nitro-7-hydroxy-8-glutathionyl-7,8-dihydronaphthalene. 1-Nitronaphthalene-7,8-oxide + Glutathione <=> 1-Nitro-7-hydroxy-8-glutathionyl-7,8-dihydronaphthalene (R07023, EC 2.5.1.18). Catalysed by glutathione S-transferase: 107272095, gfzf, 112494328, 107268813, 107269197, Mgstl, 107271059; prostaglandin-H2 D-isomerase / glutathione transferase: 107265038, 107265322.
* 1-Nitronaphthalene-7,8-oxide => 1-Nitro-7-glutathionyl-8-hydroxy-7,8-dihydronaphthalene. 1-Nitronaphthalene-7,8-oxide + Glutathione <=> 1-Nitro-7-glutathionyl-8-hydroxy-7,8-dihydronaphthalene (R07024, EC 2.5.1.18). Catalysed by glutathione S-transferase: 107272095, gfzf, 112494328, 107268813, 107269197, Mgstl, 107271059; prostaglandin-H2 D-isomerase / glutathione transferase: 107265038, 107265322.
* 1-Nitronaphthalene-5,6-oxide => 1-Nitro-5-hydroxy-6-glutathionyl-5,6-dihydronaphthalene. 1-Nitronaphthalene-5,6-oxide + Glutathione <=> 1-Nitro-5-hydroxy-6-glutathionyl-5,6-dihydronaphthalene (R07025, EC 2.5.1.18). Catalysed by glutathione S-transferase: 107272095, gfzf, 112494328, 107268813, 107269197, Mgstl, 107271059; prostaglandin-H2 D-isomerase / glutathione transferase: 107265038, 107265322.
* 1-Nitronaphthalene-5,6-oxide => 1-Nitro-5-glutathionyl-6-hydroxy-5,6-dihydronaphthalene. 1-Nitronaphthalene-5,6-oxide + Glutathione <=> 1-Nitro-5-glutathionyl-6-hydroxy-5,6-dihydronaphthalene (R07026, EC 2.5.1.18). Catalysed by glutathione S-transferase: 107272095, gfzf, 112494328, 107268813, 107269197, Mgstl, 107271059; prostaglandin-H2 D-isomerase / glutathione transferase: 107265038, 107265322.
* Bromobenzene-3,4-oxide => 3,4-Dihydro-3-hydroxy-4-S-glutathionyl bromobenzene. Bromobenzene-3,4-oxide + Glutathione <=> 3,4-Dihydro-3-hydroxy-4-S-glutathionyl bromobenzene (R07069, EC 2.5.1.18). Catalysed by glutathione S-transferase: 107272095, gfzf, 112494328, 107268813, 107269197, Mgstl, 107271059; prostaglandin-H2 D-isomerase / glutathione transferase: 107265038, 107265322.
* Bromobenzene-2,3-oxide => 2,3-Dihydro-2-S-glutathionyl-3-hydroxy bromobenzene. Bromobenzene-2,3-oxide + Glutathione <=> 2,3-Dihydro-2-S-glutathionyl-3-hydroxy bromobenzene (R07070, EC 2.5.1.18). Catalysed by glutathione S-transferase: 107272095, gfzf, 112494328, 107268813, 107269197, Mgstl, 107271059; prostaglandin-H2 D-isomerase / glutathione transferase: 107265038, 107265322.
* Benzo[a]pyrene-7,8-dihydrodiol => 7,8-Dihydro-7-hydroxy-8-S-glutathionyl-benzo[a]pyrene. Benzo[a]pyrene-7,8-dihydrodiol + Glutathione <=> 7,8-Dihydro-7-hydroxy-8-S-glutathionyl-benzo[a]pyrene + H2O (R07084, EC 2.5.1.18). Catalysed by glutathione S-transferase: 107272095, gfzf, 112494328, 107268813, 107269197, Mgstl, 107271059; prostaglandin-H2 D-isomerase / glutathione transferase: 107265038, 107265322.
* Benzo[a]pyrene-4,5-oxide => 4,5-Dihydro-4-hydroxy-5-S-glutathionyl-benzo[a]pyrene. Benzo[a]pyrene-4,5-oxide + Glutathione <=> 4,5-Dihydro-4-hydroxy-5-S-glutathionyl-benzo[a]pyrene (R07083, EC 2.5.1.18). Catalysed by glutathione S-transferase: 107272095, gfzf, 112494328, 107268813, 107269197, Mgstl, 107271059; prostaglandin-H2 D-isomerase / glutathione transferase: 107265038, 107265322.
* 2,2-Dichloroacetaldehyde => S-(2,2-Dichloro-1-hydroxy)ethyl glutathione. 2,2-Dichloroacetaldehyde + Glutathione <=> S-(2,2-Dichloro-1-hydroxy)ethyl glutathione (R07091, EC 2.5.1.18). Catalysed by glutathione S-transferase: 107272095, gfzf, 112494328, 107268813, 107269197, Mgstl, 107271059; prostaglandin-H2 D-isomerase / glutathione transferase: 107265038, 107265322.
* 1,1-Dichloroethylene epoxide => 2-(S-Glutathionyl)acetyl chloride. 1,1-Dichloroethylene epoxide + Glutathione <=> 2-(S-Glutathionyl)acetyl chloride + Hydrochloric acid (R07092, EC 2.5.1.18). Catalysed by glutathione S-transferase: 107272095, gfzf, 112494328, 107268813, 107269197, Mgstl, 107271059; prostaglandin-H2 D-isomerase / glutathione transferase: 107265038, 107265322.
* 2-(S-Glutathionyl)acetyl chloride => 2-(S-Glutathionyl)acetyl glutathione. 2-(S-Glutathionyl)acetyl chloride + Glutathione <=> 2-(S-Glutathionyl)acetyl glutathione + Hydrochloric acid (R07094, EC 2.5.1.18). Catalysed by glutathione S-transferase: 107272095, gfzf, 112494328, 107268813, 107269197, Mgstl, 107271059; prostaglandin-H2 D-isomerase / glutathione transferase: 107265038, 107265322.
* Chloroacetyl chloride => S-(2-Chloroacetyl)glutathione. Chloroacetyl chloride + Glutathione <=> S-(2-Chloroacetyl)glutathione + Hydrochloric acid (R07093, EC 2.5.1.18). Catalysed by glutathione S-transferase: 107272095, gfzf, 112494328, 107268813, 107269197, Mgstl, 107271059; prostaglandin-H2 D-isomerase / glutathione transferase: 107265038, 107265322.
* Chloral hydrate => Trichloroacetate. Chloral hydrate + NAD+ <=> Trichloroacetate + NADH + H+ (R07104, EC 1.2.1.5). Catalysed by aldehyde dehydrogenase (NAD(P)+): Aldh-III (107266495).
* Chloral hydrate => Trichloroethanol. Chloral hydrate + NADH + H+ <=> Trichloroethanol + NAD+ + H2O (R07105, EC 1.1.1.1). Catalysed by S-(hydroxymethyl)glutathione dehydrogenase / alcohol dehydrogenase: Fdh (107265063).
* Trichloroethanol <=> Trichloroethanol glucuronide. Trichloroethanol + UDP-glucuronate <=> Trichloroethanol glucuronide + UDP (R07106, EC 2.4.1.17). Catalysed by glucuronosyltransferase: 107272471, 107272472, 107272473, 107274305, 107274309, 107274369, 107269078, 107269670, 107269986, 107270162, 107270484, 107262708.
* Trichloroethene => S-(1,2-Dichlorovinyl)glutathione. Trichloroethene + Glutathione <=> S-(1,2-Dichlorovinyl)glutathione + Hydrochloric acid (R07100, EC 2.5.1.18). Catalysed by glutathione S-transferase: 107272095, gfzf, 112494328, 107268813, 107269197, Mgstl, 107271059; prostaglandin-H2 D-isomerase / glutathione transferase: 107265038, 107265322.
* 2-Bromoacetaldehyde => S-(Formylmethyl)glutathione. 2-Bromoacetaldehyde + Glutathione <=> S-(Formylmethyl)glutathione + Hydrobromic acid (R07116, EC 2.5.1.18). Catalysed by glutathione S-transferase: 107272095, gfzf, 112494328, 107268813, 107269197, Mgstl, 107271059; prostaglandin-H2 D-isomerase / glutathione transferase: 107265038, 107265322.
* 1,2-Dibromoethane => Glutathione episulfonium ion. 1,2-Dibromoethane + Glutathione + H+ <=> Glutathione episulfonium ion + 2 Hydrobromic acid (R07113, EC 2.5.1.18). Catalysed by glutathione S-transferase: 107272095, gfzf, 112494328, 107268813, 107269197, Mgstl, 107271059; prostaglandin-H2 D-isomerase / glutathione transferase: 107265038, 107265322.
* Aflatoxin B1-exo-8,9-epoxide => Aflatoxin B1exo-8,9-epoxide-GSH. Aflatoxin B1-exo-8,9-epoxide + Glutathione <=> Aflatoxin B1exo-8,9-epoxide-GSH (R09409, EC 2.5.1.18). Catalysed by glutathione S-transferase: 107272095, gfzf, 112494328, 107268813, 107269197, Mgstl, 107271059; prostaglandin-H2 D-isomerase / glutathione transferase: 107265038, 107265322.
* Links 4-(Methylnitrosamino)-1-(3-pyridyl)-1-butanol and 4-(Methylnitrosamino)-1-(3-pyridyl)-1-butanol glucuronide. 4-(Methylnitrosamino)-1-(3-pyridyl)-1-butanol + UDP-glucuronate <=> 4-(Methylnitrosamino)-1-(3-pyridyl)-1-butanol glucuronide + UDP (R09426, EC 2.4.1.17). Catalysed by glucuronosyltransferase: 107272471, 107272472, 107272473, 107274305, 107274309, 107274369, 107269078, 107269670, 107269986, 107270162, 107270484, 107262708.
* Links 4-(Methylnitrosamino)-1-(3-pyridyl)-1-butanol and NNAL-N-glucuronide. 4-(Methylnitrosamino)-1-(3-pyridyl)-1-butanol + UDP-glucuronate <=> NNAL-N-glucuronide + UDP (R09427, EC 2.4.1.17). Catalysed by glucuronosyltransferase: 107272471, 107272472, 107272473, 107274305, 107274309, 107274369, 107269078, 107269670, 107269986, 107270162, 107270484, 107262708.
